Organism: Frieseomelitta varia. Proteins placed by automatic annotation (unreviewed entries).

Other members. Genes: E2986_11237 (A0A833S6I9)

Pathway: succinyl-CoA degradation (ketone metabolism) in Frieseomelitta varia.
